AMP biosynthesis via salvage pathway in Rhodothalassium salexigens DSM 2132

Class: Purine metabolism. Proteins placed by automatic annotation (unreviewed entries).

Sub-pathway: AMP from ADP
Step 1 of 1: adenylate kinase (EC 2.7.4.3). Genes: adk (EV659_11078, A0A4R2PC68)
  AMP + ATP = 2 ADP [RHEA:12973]

Sub-pathway: AMP from adenine
Step 1 of 1: adenine phosphoribosyltransferase (EC 2.4.2.7). Genes: apt (EV659_102412, A0A4R2PUZ6)
  AMP + diphosphate = 5-phospho-alpha-D-ribose 1-diphosphate + adenine [RHEA:16609]
